Acetyl-CoA biosynthesis in Mucilaginibacter pineti

Class: Metabolic intermediate biosynthesis. Proteins placed by automatic annotation (unreviewed entries).

Sub-pathway: acetyl-CoA from acetate
Step 1 of 2: acetate kinase (EC 2.7.2.1). Genes: ackA (SAMN05216464_11523, A0A1G7JL36)
  acetate + ATP = acetyl phosphate + ADP [RHEA:11352]
Step 2 of 2: phosphate acetyltransferase (EC 2.3.1.8). Genes: SAMN05216464_11524 (A0A1G7JKX8)
  acetyl-CoA + phosphate = acetyl phosphate + CoA [RHEA:19521]
